Organism: Nonomuraea aridisoli. Proteins placed by automatic annotation (unreviewed entries).

Member: ribonucleoside-diphosphate reductase (EC 1.17.4.1). Genes: C1J01_11200 (A0A2W2E682), C1J01_11205 (A0A2W2FDN3)
  a 2'-deoxyribonucleoside 5'-diphosphate + [thioredoxin]-disulfide + H2O = a ribonucleoside 5'-diphosphate + [thioredoxin]-dithiol [RHEA:23252]

Pathway: DNA replication (genetic information processing) in Nonomuraea aridisoli.
